Organism: Bacillus pumilus SAFR-032. Proteins placed by automatic annotation (unreviewed entries).

Sub-pathway: (S)-tetrahydrodipicolinate from L-aspartate
Step 1 of 4: aspartate kinase (EC 2.7.2.4). Genes: BPUM_0356 (A8F9Y4), BPUM_1580 (A8FDE5), BPUM_2505 (A8FG00)
  L-aspartate + ATP = 4-phospho-L-aspartate + ADP [RHEA:23776]
Step 2 of 4: aspartate-semialdehyde dehydrogenase (EC 1.2.1.11). Genes: asd (BPUM_1579, A8FDE4)
  L-aspartate 4-semialdehyde + phosphate + NADP(+) = 4-phospho-L-aspartate + NADPH + H(+) [RHEA:24284]
Step 3 of 4: 4-hydroxy-tetrahydrodipicolinate synthase (EC 4.3.3.7). Genes: dapA (BPUM_1581, A8FDE6), dapA (BPUM_2978, A8FHB5)
  L-aspartate 4-semialdehyde + pyruvate = (2S,4S)-4-hydroxy-2,3,4,5-tetrahydrodipicolinate + H2O + H(+) [RHEA:34171]

Sub-pathway: L-lysine from DL-2,6-diaminopimelate
Step 1 of 1: diaminopimelate decarboxylase (EC 4.1.1.20). Genes: lysA (BPUM_2068, A8FES1)
  meso-2,6-diaminopimelate + H(+) = L-lysine + CO2 [RHEA:15101]

Sub-pathway: LL-2,6-diaminopimelate from (S)-tetrahydrodipicolinate (succinylase route)
Step 3 of 3: succinyl-diaminopimelate desuccinylase (EC 3.5.1.18). Genes: BPUM_0615 (A8FAP0)
  N-succinyl-(2S,6S)-2,6-diaminopimelate + H2O = (2S,6S)-2,6-diaminopimelate + succinate [RHEA:22608]

Pathway: L-lysine biosynthesis via DAP pathway (amino-acid biosynthesis) in Bacillus pumilus SAFR-032.
